Organism: Lonicera japonica
Source: MapMan bin assignment (PLAZA 5.0)

Genes assigned to this bin (2):
- Lj3A585T46
- Lj4A493T9

MapMan bin: Protein biosynthesis > organelle machinery > mitochondrial ribosome > small ribosomal subunit proteome > component mtRPS18
Identifier: 17.7.1.2.16
Parent bin: Protein biosynthesis > organelle machinery > mitochondrial ribosome > small ribosomal subunit proteome
